Organism: Spirosoma linguale DSM 74. Proteins placed by automatic annotation (unreviewed entries).

Member: N-acetylmuramic acid 6-phosphate etherase (EC 4.2.1.126). Genes: murQ (Slin_5916, D2QSU6)
  N-acetyl-D-muramate 6-phosphate + H2O = N-acetyl-D-glucosamine 6-phosphate + (R)-lactate [RHEA:26410]

Pathway: N-acetylmuramate degradation (amino-sugar metabolism) in Spirosoma linguale DSM 74.
